L-tryptophan biosynthesis in Antarcticibacterium arcticum

Class: Amino-acid biosynthesis. Proteins placed by automatic annotation (unreviewed entries).

Sub-pathway: L-tryptophan from chorismate
Step 2 of 5: anthranilate phosphoribosyltransferase (EC 2.4.2.18). Genes: trpD (FK178_00560, A0A5B8YKS8)
  N-(5-phospho-beta-D-ribosyl)anthranilate + diphosphate = 5-phospho-alpha-D-ribose 1-diphosphate + anthranilate [RHEA:11768]
Step 3 of 5: phosphoribosylanthranilate isomerase (EC 5.3.1.24). Genes: trpF (FK178_00550, A0A5B8YHL4)
  N-(5-phospho-beta-D-ribosyl)anthranilate = 1-(2-carboxyphenylamino)-1-deoxy-D-ribulose 5-phosphate [RHEA:21540]
Step 4 of 5: indole-3-glycerol-phosphate synthase (EC 4.1.1.48). Genes: trpC (FK178_00555, A0A5B8YGS2)
  1-(2-carboxyphenylamino)-1-deoxy-D-ribulose 5-phosphate + H(+) = (1S,2R)-1-C-(indol-3-yl)glycerol 3-phosphate + CO2 + H2O [RHEA:23476]
Step 5 of 5: tryptophan synthase (EC 4.2.1.20). Genes: trpA (FK178_00540, A0A5B8YEI4), trpB (FK178_00545, A0A5B8YIT5)
  (1S,2R)-1-C-(indol-3-yl)glycerol 3-phosphate + L-serine = D-glyceraldehyde 3-phosphate + L-tryptophan + H2O [RHEA:10532]
